L-phenylalanine biosynthesis in Acrocarpospora pleiomorpha

Class: Amino-acid biosynthesis. Proteins placed by automatic annotation (unreviewed entries).

Sub-pathway: phenylpyruvate from prephenate
Step 1 of 1: prephenate dehydratase (EC 4.2.1.51). Genes: pheA (Aple_081600, A0A5M3Y0D6)
  prephenate + H(+) = 3-phenylpyruvate + CO2 + H2O [RHEA:21648]
